Methylglyoxal Metabolism in Mycobacterium arosiense ATCC BAA 1401 DSM 45069
Subsystem of EMBL GEMs Mycobacterium arosiense ATCC BAA 1401 DSM 45069, a genome-scale metabolic model of Mycobacterium arosiense ATCC BAA 1401 DSM 45069. It holds 3 reactions and 4 genes.
The model file names no subsystems; reactions are grouped by the subsystem or pathway that their identifiers have in BiGG, VMH, KEGG or MetaCyc, so a group may be only a fragment of its pathway.

reaction | equation | compartment | EC | gene rule | PMID
GLYOX: Hydroxyacylglutathione hydrolase | H2O + (R)-S-Lactoylglutathione -> Reduced glutathione + H+ + D-Lactate | cytosol | 3.1.2.6 | WP_083062785.1 or WP_083063420.1 | -
MGSA: Methylglyoxal synthase | Dihydroxyacetone phosphate -> Methylglyoxal + Phosphate | cytosol | 4.2.3.3 | WP_083067007.1 (can also be spontaneous) | -
ALR2: Aldose reductase (methylglyoxal) | H+ + Methylglyoxal + Nicotinamide adenine dinucleotide phosphate - reduced -> Acetol + Nicotinamide adenine dinucleotide phosphate | cytosol | 1.1.1.- | WP_083067002.1 | -